Pyrimidine metabolism in Saccharomyces cerevisiae S288C
Subsystem of ecModel (Yeast-Species-GEMs, ec_Saccharomyces_cerevisiae_GEM), a genome-scale metabolic model of Saccharomyces cerevisiae S288C. It holds 115 reactions and 38 genes.

reaction | equation | compartment | EC | gene rule | PMID
ATPase, cytosolic (arm) | ATP + H2O -> pmet_r_0227 | cytoplasm | - | (PMP1 [YCR024C-A] and PMP2 [YEL017C-A] and PMA1 [YGL008C]) or (PMP1 [YCR024C-A] and PMP2 [YEL017C-A] and PMA2 [YPL036W]) or YND1 [YER005W] | -
ATPase, cytosolic (No1) | pmet_r_0227 [cytoplasm] + 9.2593e-05 prot_P05030 [cytoplasm] + 9.2593e-05 prot_P32903 [cytoplasm] + 9.2593e-05 prot_P40975 [cytoplasm] -> ADP [cytoplasm] + H+ [extracellular] + phosphate [cytoplasm] | several | - | PMP1 [YCR024C-A] and PMP2 [YEL017C-A] and PMA1 [YGL008C] | -
ATPase, cytosolic (No2) | pmet_r_0227 [cytoplasm] + 9.2593e-05 prot_P32903 [cytoplasm] + 9.2593e-05 prot_P40975 [cytoplasm] + 9.2593e-05 prot_P19657 [cytoplasm] -> ADP [cytoplasm] + H+ [extracellular] + phosphate [cytoplasm] | several | - | PMP1 [YCR024C-A] and PMP2 [YEL017C-A] and PMA2 [YPL036W] | -
ATPase, cytosolic (No3) | pmet_r_0227 [cytoplasm] + 3.23e-07 prot_P40009 [cytoplasm] -> ADP [cytoplasm] + H+ [extracellular] + phosphate [cytoplasm] | several | - | YND1 [YER005W] | -
carbamoyl-phosphate synthase (glutamine-hydrolysing) (arm) | 2 ATP + bicarbonate + H2O + L-glutamine -> pmet_r_0250 | cytoplasm | - | (URA2 [YJL130C] and CPA1 [YOR303W]) or (CPA2 [YJR109C] and CPA1 [YOR303W]) | -
carbamoyl-phosphate synthase (glutamine-hydrolysing) (No1) | 1.0443e-07 prot_P07259 + pmet_r_0250 + 1.0443e-07 prot_P07258 -> 2 ADP + carbamoyl phosphate + 2 H+ + L-glutamate + phosphate | cytoplasm | - | URA2 [YJL130C] and CPA1 [YOR303W] | -
aspartate carbamoyltransferase (arm) | carbamoyl phosphate + L-aspartate -> pmet_r_0214 | cytoplasm | - | URA2 [YJL130C] or CPA2 [YJR109C] | -
aspartate carbamoyltransferase (No1) | pmet_r_0214 + 6.6613e-06 prot_P07259 -> H+ + N-carbamoyl-L-aspartate + phosphate | cytoplasm | - | URA2 [YJL130C] | -
dihydroorotase (reversible) (No1) | H+ + N-carbamoyl-L-aspartate + 6.445e-05 prot_P20051 -> (S)-dihydroorotate + H2O | cytoplasm | - | URA4 [YLR420W] | -
dihydroorotase (No1) | (S)-dihydroorotate + H2O + 6.445e-05 prot_P20051 -> H+ + N-carbamoyl-L-aspartate | cytoplasm | - | URA4 [YLR420W] | -
dihydoorotic acid dehydrogenase (No1) | (S)-dihydroorotate + fumarate + 3.268e-05 prot_P28272 -> orotate + succinate | cytoplasm | - | URA1 [YKL216W] | -
orotate phosphoribosyltransferase (reversible) (arm) | orotate + PRPP -> pmet_r_0820_REV | cytoplasm | - | URA5 [YML106W] or URA10 [YMR271C] | -
orotate phosphoribosyltransferase (reversible) (No1) | 0.0027778 prot_P13298 + pmet_r_0820_REV -> diphosphate + orotidine 5'-(dihydrogen phosphate) | cytoplasm | - | URA5 [YML106W] | -
orotate phosphoribosyltransferase (arm) | diphosphate + orotidine 5'-(dihydrogen phosphate) -> pmet_r_0820 | cytoplasm | - | URA5 [YML106W] or URA10 [YMR271C] | -
orotate phosphoribosyltransferase (No1) | pmet_r_0820 + 0.0027778 prot_P13298 -> orotate + PRPP | cytoplasm | - | URA5 [YML106W] | -
uracil phosphoribosyltransferase (No1) | PRPP + uracil + 5.4466e-05 prot_P18562 -> diphosphate + UMP | cytoplasm | - | FUR1 [YHR128W] | -
UMP kinase (No1) | ATP + UMP + 1.4775e-06 prot_P15700 -> ADP + UDP | cytoplasm | - | URA6 [YKL024C] | -
orotate phosphoribosyltransferase (No2) | pmet_r_0820 + 0.0027778 prot_P30402 -> orotate + PRPP | cytoplasm | - | URA10 [YMR271C] | -
orotidine-5'-phosphate decarboxylase (No1) | H+ + orotidine 5'-(dihydrogen phosphate) + 4.8733e-07 prot_P03962 -> CO2 + UMP | cytoplasm | - | URA3 [YEL021W] | -
orotate phosphoribosyltransferase (reversible) (No2) | 0.0027778 prot_P30402 + pmet_r_0820_REV -> diphosphate + orotidine 5'-(dihydrogen phosphate) | cytoplasm | - | URA10 [YMR271C] | -
aspartate carbamoyltransferase (No2) | pmet_r_0214 + 1.0443e-07 prot_P03965 -> H+ + N-carbamoyl-L-aspartate + phosphate | cytoplasm | - | CPA2 [YJR109C] | -
carbamoyl-phosphate synthase (glutamine-hydrolysing) (No2) | 1.0443e-07 prot_P03965 + pmet_r_0250 + 1.0443e-07 prot_P07258 -> 2 ADP + carbamoyl phosphate + 2 H+ + L-glutamate + phosphate | cytoplasm | - | CPA2 [YJR109C] and CPA1 [YOR303W] | -
cytidine deaminase (No1) | cytidine + H+ + H2O + 9.3478e-05 prot_Q06549 -> ammonium + uridine | cytoplasm | - | CDD1 [YLR245C] | -
uridine kinase (ATP:uridine) (arm) | ATP + uridine -> pmet_r_1077 | cytoplasm | - | DAS2 [YDR020C] or URK1 [YNR012W] | -
uridine kinase (ATP:uridine) (No1) | pmet_r_1077 + 8.6806e-05 prot_Q12084 -> ADP + H+ + UMP | cytoplasm | - | DAS2 [YDR020C] | -
uridine kinase (ATP:uridine) (No2) | 8.6806e-05 prot_P27515 + pmet_r_1077 -> ADP + H+ + UMP | cytoplasm | - | URK1 [YNR012W] | -
uridine kinase (GTP:uridine) (arm) | GTP + uridine -> pmet_r_1078 | cytoplasm | - | DAS2 [YDR020C] or URK1 [YNR012W] | -
uridine kinase (GTP:uridine) (No1) | 8.6806e-05 prot_Q12084 + pmet_r_1078 -> GDP + H+ + UMP | cytoplasm | - | DAS2 [YDR020C] | -
uridine kinase (GTP:uridine) (No2) | 8.6806e-05 prot_P27515 + pmet_r_1078 -> GDP + H+ + UMP | cytoplasm | - | URK1 [YNR012W] | -
uridine hydrolase (No1) | H2O + uridine + 1.3889e-05 prot_Q04179 -> D-ribose + uracil | cytoplasm | - | URH1 [YDR400W] | -
cytidine kinase (GTP) (No1) | cytidine + GTP + 8.6806e-05 prot_P27515 -> CMP + GDP + H+ | cytoplasm | - | URK1 [YNR012W] | -
cytosine deaminase (No1) | cytosine + H+ + H2O + 1.634e-06 prot_Q12178 -> ammonium + uracil | cytoplasm | - | FCY1 [YPR062W] | -
deoxycytidine deaminase (No1) | deoxycytidine + H+ + H2O + 9.3478e-05 prot_Q06549 -> 2'-deoxyuridine + ammonium | cytoplasm | - | CDD1 [YLR245C] | -
nucleoside diphosphatase (No1) | ADP + H2O + 3.5935e-06 prot_P40009 -> AMP + H+ + phosphate | cytoplasm | - | YND1 [YER005W] | -
nucleoside diphosphatase (No1) | GDP + H2O + 2.6787e-06 prot_P40009 -> GMP + H+ + phosphate | cytoplasm | - | YND1 [YER005W] | -
nucleoside diphosphatase (No1) | H2O + UDP + 3.4336e-06 prot_P40009 -> H+ + phosphate + UMP | cytoplasm | - | YND1 [YER005W] | -
nucleoside diphosphate kinase (No1) | ATP + GDP + 1.3323e-07 prot_P36010 -> ADP + GTP | cytoplasm | - | YNK1 [YKL067W] | -
nucleoside triphosphatase (arm) | GTP + H2O -> pmet_r_0804 | cytoplasm | - | FUN12 [YAL035W] or YND1 [YER005W] or VPS1 [YKR001C] or DNM1 [YLL001W] | -
nucleoside triphosphatase (No1) | pmet_r_0804 + 1.8519e-07 prot_P39730 -> GDP + H+ + phosphate | cytoplasm | - | FUN12 [YAL035W] | -
nucleoside triphosphatase (No2) | 3.4336e-06 prot_P40009 + pmet_r_0804 -> GDP + H+ + phosphate | cytoplasm | - | YND1 [YER005W] | -
nucleoside triphosphatase (No3) | pmet_r_0804 + 3.4336e-06 prot_P21576 -> GDP + H+ + phosphate | cytoplasm | - | VPS1 [YKR001C] | -
nucleoside triphosphatase (No4) | pmet_r_0804 + 8.9606e-05 prot_P54861 -> GDP + H+ + phosphate | cytoplasm | - | DNM1 [YLL001W] | -
nucleoside-diphosphate kinase (ATP:UDP) (No1) | ATP + UDP + 1.3323e-07 prot_P36010 -> ADP + UTP | cytoplasm | - | YNK1 [YKL067W] | -
CTP synthase (glutamine) (arm) | ATP + H2O + L-glutamine + UTP -> pmet_r_0306 | cytoplasm | - | URA7 [YBL039C] or URA8 [YJR103W] | -
CTP synthase (glutamine) (No1) | pmet_r_0306 + 4.5687e-05 prot_P28274 -> ADP + CTP + 2 H+ + L-glutamate + phosphate | cytoplasm | - | URA7 [YBL039C] | -
nucleoside triphosphatase (No1) | CTP + H2O + 9.201e-08 prot_P40009 -> CDP + H+ + phosphate | cytoplasm | - | YND1 [YER005W] | -
nucleoside diphosphatase (No1) | CDP + H2O + 9.201e-08 prot_P40009 -> CMP + H+ + phosphate | cytoplasm | - | YND1 [YER005W] | -
nucleoside diphosphate kinase (No1) | ATP + CDP + 1.3323e-07 prot_P36010 -> ADP + CTP | cytoplasm | - | YNK1 [YKL067W] | -
ribonucleotide reductase (arm) | CDP + TRX1 -> pmet_r_0976 | cytoplasm | - | RNR1 [YER070W] or RNR4 [YGR180C] or RNR3 [YIL066C] or RNR2 [YJL026W] | -
ribonucleotide reductase (No1) | 0.00095785 prot_P21524 + pmet_r_0976 -> dCDP + H2O + TRX1 disulphide | cytoplasm | - | RNR1 [YER070W] | -
nucleoside diphosphate kinase (No1) | ATP + dCDP + 1.3323e-07 prot_P36010 -> ADP + dCTP | cytoplasm | - | YNK1 [YKL067W] | -
dCTP deaminase (No1) | dCTP + H+ + H2O + 1.9841e-07 prot_P06773 -> ammonium + dUTP | cytoplasm | - | DCD1 [YHR144C] | -
dUTP diphosphatase (arm) | dUTP + H2O -> pmet_r_0364 | cytoplasm | - | HAM1 [YJR069C] or DUT1 [YBR252W] | -
dUTP diphosphatase (No1) | pmet_r_0364 + 6.1866e-07 prot_P47119 -> diphosphate + dUMP + H+ | cytoplasm | - | HAM1 [YJR069C] | -
thymidylate synthase (No1) | 5,10-methylenetetrahydrofolate + dUMP + 5.787e-06 prot_P06785 -> dihydrofolic acid + dTMP | cytoplasm | - | CDC21 [YOR074C] | -
dTMP kinase (No1) | ATP + dTMP + 9.2593e-05 prot_P00572 -> ADP + dTDP | cytoplasm | - | CDC8 [YJR057W] | -
nucleoside diphosphate kinase (No1) | ATP + dTDP + 2.0886e-05 prot_P36010 -> ADP + dTTP | cytoplasm | - | YNK1 [YKL067W] | -
uridylate kinase (dUMP) (No1) | ATP + dUMP + 4.7893e-05 prot_P15700 -> ADP + dUDP | cytoplasm | - | URA6 [YKL024C] | -
nucleoside diphosphate kinase (No1) | ATP + dUDP + 1.3323e-07 prot_P36010 -> ADP + dUTP | cytoplasm | - | YNK1 [YKL067W] | -
nucleoside diphosphate kinase (reversible) (No1) | ADP + dUTP + 2.0886e-05 prot_P36010 -> ATP + dUDP | cytoplasm | - | YNK1 [YKL067W] | -
dCMP deaminase (reversible) (No1) | ammonium + dUMP + 1.9841e-07 prot_P06773 -> dCMP + H+ + H2O | cytoplasm | - | DCD1 [YHR144C] | -
dCMP deaminase (No1) | dCMP + H+ + H2O + 1.9841e-07 prot_P06773 -> ammonium + dUMP | cytoplasm | - | DCD1 [YHR144C] | -
dUTP diphosphatase (No2) | pmet_r_0364 + 2.8935e-05 prot_P33317 -> diphosphate + dUMP + H+ | cytoplasm | - | DUT1 [YBR252W] | -
ribonucleotide reductase (No2) | 0.00095785 prot_P49723 + pmet_r_0976 -> dCDP + H2O + TRX1 disulphide | cytoplasm | - | RNR4 [YGR180C] | -
ribonucleotide reductase (No3) | 0.00095785 prot_P21672 + pmet_r_0976 -> dCDP + H2O + TRX1 disulphide | cytoplasm | - | RNR3 [YIL066C] | -
ribonucleotide reductase (No4) | 0.00095785 prot_P09938 + pmet_r_0976 -> dCDP + H2O + TRX1 disulphide | cytoplasm | - | RNR2 [YJL026W] | -
CTP synthase (glutamine) (No2) | pmet_r_0306 + 4.5687e-05 prot_P38627 -> ADP + CTP + 2 H+ + L-glutamate + phosphate | cytoplasm | - | URA8 [YJR103W] | -
CTP synthase (NH3) (arm) | ammonium + ATP + UTP -> pmet_r_0307 | cytoplasm | - | URA7 [YBL039C] or URA8 [YJR103W] | -
CTP synthase (NH3) (No1) | 4.5687e-05 prot_P28274 + pmet_r_0307 -> ADP + CTP + 2 H+ + phosphate | cytoplasm | - | URA7 [YBL039C] | -
CTP synthase (NH3) (No2) | 4.5687e-05 prot_P38627 + pmet_r_0307 -> ADP + CTP + 2 H+ + phosphate | cytoplasm | - | URA8 [YJR103W] | -
nucleoside triphosphatase (No1) | H2O + UTP + 2.6864e-06 prot_P40009 -> H+ + phosphate + UDP | cytoplasm | - | YND1 [YER005W] | -
purine-nucleoside phosphorylase (No1) | nicotinamide ribose + phosphate + 4.9603e-06 prot_Q07938 + 4.9603e-06 prot_Q04179 + 4.9603e-06 prot_Q05788 -> alpha-D-ribose 1-phosphate(2-) + H+ + nicotinamide | cytoplasm | - | URH1 [YDR400W] and MEU1 [YLR017W] and PNP1 [YLR209C] | -
guanosine phosphorylase (reversible) (No1) | alpha-D-ribose 1-phosphate(2-) + guanine + 1.7581e-06 prot_Q05788 -> guanosine + phosphate | cytoplasm | - | PNP1 [YLR209C] | -
guanosine phosphorylase (No1) | guanosine + phosphate + 4.7081e-06 prot_Q05788 -> alpha-D-ribose 1-phosphate(2-) + guanine | cytoplasm | - | PNP1 [YLR209C] | -
inosine phosphorylase (reversible) (No1) | alpha-D-ribose 1-phosphate(2-) + hypoxanthine + 2.1872e-06 prot_Q05788 -> inosine + phosphate | cytoplasm | - | PNP1 [YLR209C] | -
inosine phosphorylase (No1) | inosine + phosphate + 2.3343e-06 prot_Q05788 -> alpha-D-ribose 1-phosphate(2-) + hypoxanthine | cytoplasm | - | PNP1 [YLR209C] | -
ribonucleotide reductase (arm) | ADP + TRX1 -> pmet_r_0974 | cytoplasm | - | RNR1 [YER070W] or RNR4 [YGR180C] or RNR3 [YIL066C] or RNR2 [YJL026W] | -
ribonucleotide reductase (No1) | pmet_r_0974 + 0.00095785 prot_P21524 -> dADP + H2O + TRX1 disulphide | cytoplasm | - | RNR1 [YER070W] | -
nucleoside diphosphate kinase (No1) | ATP + dADP + 1.3323e-07 prot_P36010 -> ADP + dATP | cytoplasm | - | YNK1 [YKL067W] | -
ribonucleotide reductase (No2) | pmet_r_0974 + 0.00095785 prot_P49723 -> dADP + H2O + TRX1 disulphide | cytoplasm | - | RNR4 [YGR180C] | -
ribonucleotide reductase (No3) | pmet_r_0974 + 0.00095785 prot_P21672 -> dADP + H2O + TRX1 disulphide | cytoplasm | - | RNR3 [YIL066C] | -
ribonucleotide reductase (No4) | pmet_r_0974 + 0.00095785 prot_P09938 -> dADP + H2O + TRX1 disulphide | cytoplasm | - | RNR2 [YJL026W] | -
ribonucleotide reductase (arm) | ADP + TRX1 -> pmet_r_0975 | nucleus | - | RNR1 [YER070W] or RNR4 [YGR180C] or RNR3 [YIL066C] or RNR2 [YJL026W] | -
ribonucleotide reductase (No1) | 0.00095785 prot_P21524 [cytoplasm] + pmet_r_0975 [nucleus] -> dADP [nucleus] + H2O [nucleus] + TRX1 disulphide [nucleus] | several | - | RNR1 [YER070W] | -
ribonucleotide reductase (No2) | 0.00095785 prot_P49723 [cytoplasm] + pmet_r_0975 [nucleus] -> dADP [nucleus] + H2O [nucleus] + TRX1 disulphide [nucleus] | several | - | RNR4 [YGR180C] | -
ribonucleotide reductase (No3) | 0.00095785 prot_P21672 [cytoplasm] + pmet_r_0975 [nucleus] -> dADP [nucleus] + H2O [nucleus] + TRX1 disulphide [nucleus] | several | - | RNR3 [YIL066C] | -
ribonucleotide reductase (No4) | 0.00095785 prot_P09938 [cytoplasm] + pmet_r_0975 [nucleus] -> dADP [nucleus] + H2O [nucleus] + TRX1 disulphide [nucleus] | several | - | RNR2 [YJL026W] | -
ribonucleotide reductase (arm) | CDP + TRX1 -> pmet_r_0977 | nucleus | - | RNR1 [YER070W] or RNR4 [YGR180C] or RNR3 [YIL066C] or RNR2 [YJL026W] | -
ribonucleotide reductase (No1) | 0.00095785 prot_P21524 [cytoplasm] + pmet_r_0977 [nucleus] -> dCDP [nucleus] + H2O [nucleus] + TRX1 disulphide [nucleus] | several | - | RNR1 [YER070W] | -
ribonucleotide reductase (No2) | 0.00095785 prot_P49723 [cytoplasm] + pmet_r_0977 [nucleus] -> dCDP [nucleus] + H2O [nucleus] + TRX1 disulphide [nucleus] | several | - | RNR4 [YGR180C] | -
ribonucleotide reductase (No3) | 0.00095785 prot_P21672 [cytoplasm] + pmet_r_0977 [nucleus] -> dCDP [nucleus] + H2O [nucleus] + TRX1 disulphide [nucleus] | several | - | RNR3 [YIL066C] | -
ribonucleotide reductase (No4) | 0.00095785 prot_P09938 [cytoplasm] + pmet_r_0977 [nucleus] -> dCDP [nucleus] + H2O [nucleus] + TRX1 disulphide [nucleus] | several | - | RNR2 [YJL026W] | -
ribonucleotide reductase (arm) | GDP + TRX1 -> pmet_r_0978 | cytoplasm | - | RNR1 [YER070W] or RNR4 [YGR180C] or RNR3 [YIL066C] or RNR2 [YJL026W] | -
ribonucleotide reductase (No1) | 0.00095785 prot_P21524 + pmet_r_0978 -> dGDP + H2O + TRX1 disulphide | cytoplasm | - | RNR1 [YER070W] | -
nucleoside diphosphate kinase (No1) | ATP + dGDP + 1.3323e-07 prot_P36010 -> ADP + dGTP | cytoplasm | - | YNK1 [YKL067W] | -
ribonucleotide reductase (No2) | 0.00095785 prot_P49723 + pmet_r_0978 -> dGDP + H2O + TRX1 disulphide | cytoplasm | - | RNR4 [YGR180C] | -
ribonucleotide reductase (No3) | 0.00095785 prot_P21672 + pmet_r_0978 -> dGDP + H2O + TRX1 disulphide | cytoplasm | - | RNR3 [YIL066C] | -
ribonucleotide reductase (No4) | 0.00095785 prot_P09938 + pmet_r_0978 -> dGDP + H2O + TRX1 disulphide | cytoplasm | - | RNR2 [YJL026W] | -
ribonucleotide reductase (arm) | GDP + TRX1 -> pmet_r_0979 | nucleus | - | RNR1 [YER070W] or RNR4 [YGR180C] or RNR3 [YIL066C] or RNR2 [YJL026W] | -
ribonucleotide reductase (No1) | 0.00095785 prot_P21524 [cytoplasm] + pmet_r_0979 [nucleus] -> dGDP [nucleus] + H2O [nucleus] + TRX1 disulphide [nucleus] | several | - | RNR1 [YER070W] | -
ribonucleotide reductase (No2) | 0.00095785 prot_P49723 [cytoplasm] + pmet_r_0979 [nucleus] -> dGDP [nucleus] + H2O [nucleus] + TRX1 disulphide [nucleus] | several | - | RNR4 [YGR180C] | -
ribonucleotide reductase (No3) | 0.00095785 prot_P21672 [cytoplasm] + pmet_r_0979 [nucleus] -> dGDP [nucleus] + H2O [nucleus] + TRX1 disulphide [nucleus] | several | - | RNR3 [YIL066C] | -
ribonucleotide reductase (No4) | 0.00095785 prot_P09938 [cytoplasm] + pmet_r_0979 [nucleus] -> dGDP [nucleus] + H2O [nucleus] + TRX1 disulphide [nucleus] | several | - | RNR2 [YJL026W] | -
UMP kinase (No1) | ATP [nucleus] + UMP [nucleus] + 1.4775e-06 prot_P15700 [cytoplasm] -> ADP [nucleus] + UDP [nucleus] | several | - | URA6 [YKL024C] | -
uridylate kinase (dUMP) (No1) | ATP [nucleus] + dUMP [nucleus] + 4.7893e-05 prot_P15700 [cytoplasm] -> ADP [nucleus] + dUDP [nucleus] | several | - | URA6 [YKL024C] | -
L-allo-threonine dehydrogenase (No1) | L-allothreonine + NADP(+) + 5.2609e-06 prot_Q05016 -> H+ + L-2-amino-3-oxobutanoate + NADPH | cytoplasm | - | ORA1 [YMR226C] | -
L-allo-threonine dehydrogenase (reversible) (No1) | H+ + L-2-amino-3-oxobutanoate + NADPH + 5.2609e-06 prot_Q05016 -> L-allothreonine + NADP(+) | cytoplasm | - | ORA1 [YMR226C] | -
L-serine dehydrogenase (No1) | L-serine + NADP(+) + 2.5253e-05 prot_Q05016 -> H+ + L-alpha-formylglycine + NADPH | cytoplasm | - | ORA1 [YMR226C] | -
nucleoside diphosphatase (No1) | H2O + IDP + 3.4766e-06 prot_P40009 -> H+ + IMP + phosphate | cytoplasm | - | YND1 [YER005W] | -
nucleoside diphosphate kinase (No1) | ATP + IDP + 1.3323e-07 prot_P36010 -> ADP + ITP | cytoplasm | - | YNK1 [YKL067W] | -
nucleoside triphosphatase (No1) | H2O + ITP + 2.638e-06 prot_P40009 -> H+ + IDP + phosphate | cytoplasm | - | YND1 [YER005W] | -
nucleoside diphosphate kinase (No1) | ATP + dIDP + 1.3323e-07 prot_P36010 -> ADP + dITP | cytoplasm | - | YNK1 [YKL067W] | -
nucleoside diphosphate kinase (reversible) (No1) | ADP + dITP + 2.0886e-05 prot_P36010 -> ATP + dIDP | cytoplasm | - | YNK1 [YKL067W] | -
guanosine phosphorylase (No1) | guanosine [mitochondrion] + phosphate [mitochondrion] + 4.7081e-06 prot_Q05788 [cytoplasm] -> alpha-D-ribose 1-phosphate(2-) [mitochondrion] + guanine [mitochondrion] | several | - | PNP1 [YLR209C] | -
guanosine phosphorylase (reversible) (No1) | alpha-D-ribose 1-phosphate(2-) [mitochondrion] + guanine [mitochondrion] + 1.7581e-06 prot_Q05788 [cytoplasm] -> guanosine [mitochondrion] + phosphate [mitochondrion] | several | - | PNP1 [YLR209C] | -